costunolide biosynthesis

Organism: Trifolium pratense
Source: RedcloverCyc enzyme list, placed on PMN pathways by enzyme name (computationally predicted pathway/genome database)

Identifier: PWY-6540
Pathway class: Sesquiterpene Lactone Biosynthesis
Expected taxonomic range: Viridiplantae; cellular organisms
Expected taxonomic range: Viridiplantae; cellular organisms
References: PMID 12127586, 12011356, 11299372, 20351109

Summary (from the reference record of this pathway):
Chicory roots contain a number of bitter-tasting compounds called sesquiterpene lactones which are postulated to originate from a common germacranolide, (+)-costunolide. Sesquiterpenoid lactones are a major class of plant secondary metabolites mainly found in Asteraceae. The sesquiterpene lactones in chicory act as antifeedants towards insects and also suspected to act as antifungal and antibacterial agents. Several thousand sesquiterpenoid lactones are known, all of them contain either guaiane, eudesmane, or a germacrane structure of which (+)-costunolide is structurally the simplest and is generally accepted as the parent compound of guaianolides, eudesmanolides, or germacranolides [PMID 12011356]. Cichorium intybus roots are baked, ground and used as a coffee additive or substitute during times of coffee unavailability. Chicory leaves are used in Mediterranean cuisine, known as Belgium endive or French endive. Most of the enzymatic steps of costunolide biosynthesis I have been experimentally proven, and the cloning of the respective genes are underway [PMID 12011356], [PMID 11299372]. In Chicory the most abundant lactones are guaianolides called lactucin and lactucopicrin. The biosynthesis of lactucin is suggested to occur via the (+)-costunolide pathway. costunolide biosynthesis II pathway differs from costunolide biosynthesis I as three of its steps are catalyzed by the same enzyme namely, germacrene A oxidase (GAO1). This pathway is evolutionarily conserved in the three main subfamilies of Asteraceae as well as the basal phyllogenetic species; Barnadesia spinosa. The authors demonstrated the capacity of GAO1 enzymes to catalyze the non-natural substrate amphordiene to artemisinic acid. The amorphodiene oxidase enzyme showed little activity towards the oxidation of germacrene A, indicating that the ancestral GAO1 retained catalytic plasticity, where as the diverged AMO1 had lost that capacity [PMID 20351109].

Reactions in order:
1. (2E,6E)-farnesyl diphosphate => (+)-(R)-germacrene-A + diphosphate (EC 4.2.3.23; RXN-11527)
   no enzyme is linked to this step in the database
2. (+)-(R)-germacrene-A + dioxygen + a reduced [NADPH-hemoprotein reductase] => germacra-1(10),4,11(13)-trien-12-ol + H2O + an oxidized [NADPH-hemoprotein reductase] (RXN-8962)
   enzyme: germacrene A oxidase, encoded by TP57577_TGAC_V2_GENE1783, TP57577_TGAC_V2_GENE1768
3. germacra-1(10),4,11(13)-trien-12-ol + a reduced [NADPH-hemoprotein reductase] + dioxygen => germacra-1(10),4,11(13)-trien-12-al + an oxidized [NADPH-hemoprotein reductase] + 2 H2O (RXN-8969)
   enzyme: germacrene A oxidase, encoded by TP57577_TGAC_V2_GENE1783, TP57577_TGAC_V2_GENE1768
4. germacra-1(10),4,11(13)-trien-12-al + dioxygen + a reduced [NADPH-hemoprotein reductase] => germacrene acid + an oxidized [NADPH-hemoprotein reductase] + H2O + H+ (RXN-8970)
   enzyme: germacrene A oxidase, encoded by TP57577_TGAC_V2_GENE1783, TP57577_TGAC_V2_GENE1768
5. germacrene acid + a reduced [NADPH-hemoprotein reductase] + dioxygen => 6α-hydroxy-germacra-1(10),4,11(13)-trien-12-oate + an oxidized [NADPH-hemoprotein reductase] + H2O (RXN-15458)
   no enzyme is linked to this step in the database
6. 6α-hydroxy-germacra-1(10),4,11(13)-trien-12-oate + H+ => costunolide + H2O (RXN-15459; spontaneous)
7. germacrene acid + a reduced [NADPH-hemoprotein reductase] + dioxygen => 8α-hydroxy-germacra-1(10),4,11(13)-trien-12-oate + an oxidized [NADPH-hemoprotein reductase] + H2O (RXN-20049)
   no enzyme is linked to this step in the database
   follows step 4
8. 8α-hydroxy-germacra-1(10),4,11(13)-trien-12-oate + H+ => 8-epi-inunolide + H2O (RXN-20050; spontaneous)
9. germacrene acid + a reduced [NADPH-hemoprotein reductase] + dioxygen => 8β-hydroxy-germacra-1(10),4,11(13)-trien-12-oate + an oxidized [NADPH-hemoprotein reductase] + H2O (EC 1.14.14.168; RXN-15460)
   no enzyme is linked to this step in the database
   follows step 4
10. 8β-hydroxy-germacra-1(10),4,11(13)-trien-12-oate + H+ => inunolide + H2O (RXN-20055)
   no enzyme is linked to this step in the database

Genes (2): TP57577_TGAC_V2_GENE1783, TP57577_TGAC_V2_GENE1768
